XMP biosynthesis via de novo pathway in Christiangramia sabulilitoris

Class: Purine metabolism. Proteins placed by automatic annotation (unreviewed entries).

Sub-pathway: XMP from IMP
Step 1 of 1: IMP dehydrogenase (EC 1.1.1.205). Genes: guaB (FGM01_08575, A0A550I3A7)
  IMP + NAD(+) + H2O = XMP + NADH + H(+) [RHEA:11708]
